TRNA-queuosine biosynthesis in Ectopseudomonas chengduensis

Class: tRNA modification. Proteins placed by automatic annotation (unreviewed entries).

Member: preQ1 synthase (EC 1.7.1.13). Genes: queF (SAMN05216576_11728, A0A1G6V2E2)
  7-aminomethyl-7-carbaguanine + 2 NADP(+) = 7-cyano-7-carbaguanine + 2 NADPH + 3 H(+) [RHEA:13409]
Member: tRNA-guanosine(34) preQ1 transglycosylase (EC 2.4.2.29). Genes: tgt (SAMN05216576_10226, A0A1G6KG37)
  7-aminomethyl-7-carbaguanine + guanosine(34) in tRNA = 7-aminomethyl-7-carbaguanosine(34) in tRNA + guanine [RHEA:24104]
Member: S-adenosylmethionine:tRNA ribosyltransferase-isomerase (EC 2.4.99.17). Genes: queA (SAMN05216576_10225, A0A1G6KGM6)
  7-aminomethyl-7-carbaguanosine(34) in tRNA + S-adenosyl-L-methionine = epoxyqueuosine(34) in tRNA + adenine + L-methionine + 2 H(+) [RHEA:32155]
Member: epoxyqueuosine reductase (EC 1.17.99.6). Genes: queG (SAMN05216576_101870, A0A1G6JUV2)
  epoxyqueuosine(34) in tRNA + AH2 = queuosine(34) in tRNA + A + H2O [RHEA:32159]
